PIWIL1
Organism: Homo sapiens
Modification: phosphorylation
Evidence: text mining, prediction, high-throughput screens or automatic expansion of pathway diagrams; not curated as such by hand; the effect may be indirect
Protein name: Piwi-like protein 1

Proteins and sites reported downstream:
1. STMN1: Ser16 [REACH; PMID 26317901]